UMP biosynthesis via de novo pathway in [Torrubiella] hemipterigena

Class: Pyrimidine metabolism. Proteins placed by automatic annotation (unreviewed entries).

Sub-pathway: (S)-dihydroorotate from bicarbonate
Step 2 of 3: aspartate carbamoyltransferase (EC 2.1.3.2); carbamoyl-phosphate synthase (glutamine-hydrolyzing) (EC 6.3.5.5); carbamoyl-phosphate synthase (ammonia) (EC 6.3.4.16); glutaminase (EC 3.5.1.2). Genes: VHEMI03434 (A0A0A1TB64)
  carbamoyl phosphate + L-aspartate = N-carbamoyl-L-aspartate + phosphate + H(+) [RHEA:20013]
  hydrogencarbonate + L-glutamine + 2 ATP + H2O = carbamoyl phosphate + L-glutamate + 2 ADP + phosphate + 2 H(+) [RHEA:18633]
  hydrogencarbonate + NH4(+) + 2 ATP = carbamoyl phosphate + 2 ADP + phosphate + 2 H(+) [RHEA:18029]
  L-glutamine + H2O = L-glutamate + NH4(+) [RHEA:15889]

Sub-pathway: orotate from (S)-dihydroorotate (quinone route)
Step 1 of 1: dihydroorotate dehydrogenase (quinone) (EC 1.3.5.2). Genes: VHEMI09395 (A0A0A1TQ92)
  (S)-dihydroorotate + a quinone = orotate + a quinol [RHEA:30187]

Sub-pathway: UMP from orotate
Step 1 of 2: orotate phosphoribosyltransferase (EC 2.4.2.10). Genes: VHEMI03510 (A0A0A1TBD9)
  orotidine 5'-phosphate + diphosphate = orotate + 5-phospho-alpha-D-ribose 1-diphosphate [RHEA:10380]

Not placed at a step:
Member: dihydroorotate oxidase (fumarate) (EC 1.3.98.1). Genes: VHEMI08734 (A0A0A1TNR3)
  (S)-dihydroorotate + fumarate = orotate + succinate [RHEA:30059]
Other members. Genes: VHEMI05521 (A0A0A1SY96), VHEMI05941 (A0A0A1TK05)
